Tyrosine metabolism in Anaerosporomusa subterranea RU4
Subsystem of EMBL GEMs Anaerosporomusa subterranea RU4, a genome-scale metabolic model of Anaerosporomusa subterranea RU4. It holds 3 reactions and 1 gene.
The model file names no subsystems; reactions are grouped by the subsystem or pathway that their identifiers have in BiGG, VMH, KEGG or MetaCyc, so a group may be only a fragment of its pathway.

reaction | equation | compartment | EC | gene rule | PMID
4C2HM6SADH: 4 carboxy 2 hydroxymuconate 6 semialdehyde dehydrogenase | H2O + NAD+ + 2-Hydroxy-5-carboxymethylmuconate-Semialdehyde -> 2 H+ + NADH + 5-Carboxymethyl-2-hydroxymuconate | cytosol | 1.2.1.60 | - | -
HHDDI: 2-hydroxyhepta-2,4-diene-1,7-dioate isomerase | 2-Hydroxyhepta-2-4-dienedioate <-> 2-Oxohept-3-ene-1,7-dioate | cytosol | - | WP_066236815.1 | -
OHEDH: 2-oxo-hept-3-ene-1,7-dioate hydratase | H2O + 2-Oxohept-3-ene-1,7-dioate -> 2,4-Dihydroxyhept-2-enedioate | cytosol | 4.2.1.- | - | -